Organism: Mus musculus (translated from human by orthology)

Regulation collected from pathway and interaction resources:
- Cdc42 (Cell division control protein 42 homolog) activates [this gene product] [ACSN, BioGRID, Cui2007, DIP, HINT, HPRD, IntAct, KEGG, LMPID, Lit-BM-17, NetPath, REACH, SIGNOR, SPIKE, Sparser, Wang; PMID 10461188, 10467124, 10511705, 10559936, 10613909, 10934474, 10940259, 11248548, 11340065, 11413130, 11950587, 15003621, 15020669, 15713627, 16293614, 18719708, 8625410, 10724160, 8643625, 10360578, 10360579, 10684602, 10713100, 22252508, 25502805, 28539360, 9422512, 9660763, 10068673, 10802735, 12235133, 12769846, 15361624, 9742969, 20936779, 31515488, 7493928, 8805223, 9601050, 15075243, 10747096, 25758716, 27871158, 16189514]
- Hck (Tyrosine-protein kinase HCK) activates [this gene product] [HINT, HPRD, HPRD-phos, IntAct, PhosphoNetworks, PhosphoPoint, PhosphoSite, SIGNOR, SPIKE, Sparser, dbPTM, iPTMnet, phosphoELM; PMID 12029088, 19234535, 10068673, 12235133, 12769846, 16497976, 18088087, 19901323, 9742969, 12769847, 15592455, 14707117, 17145710, 18083107, 19690332]
- Fyn (Tyrosine-protein kinase Fyn) activates [this gene product] [BioGRID, DOMINO, HINT, HPRD, IntAct, NetPath, PhosphoPoint, SIGNOR, SPIKE, Sparser, Wang, dbPTM, iPTMnet; PMID 10532312, 12431372, 7565724, 14707117, 8805332, 10224664, 25709608, 16713569, 12235133, 15592455, 18083107, 18088087, 19690332]
- Btk (Tyrosine-protein kinase BTK) activates [this gene product] [HINT, HPRD, HPRD-phos, InnateDB, PhosphoNetworks, PhosphoPoint, PhosphoSite, Reactome, SIGNOR, Sparser, iPTMnet, phosphoELM; PMID 10068673, 10590061, 8892607, 9742969, 12235133, 12769846, 16497976, 18088087, 19901323, 12769847, 15592455, 14707117]
- Csnk2a1 (Casein kinase II subunit alpha) activates [this gene product] [HPRD, HPRD-phos, PhosphoNetworks, PhosphoPoint, PhosphoSite, SIGNOR, SPIKE, iPTMnet, phosphoELM; PMID 12769847, 18088087, 10068673, 12235133, 12769846, 15592455, 9742969, 17145710]
- Fgr (Tyrosine-protein kinase Fgr) acts on [this gene product] [DOMINO, HINT, HPRD, PhosphoPoint, SPIKE; PMID 7565724, 10358777, 8805332, 8824280]
- Nck1 (SH2/SH3 adapter protein Nck1) activates [this gene product] [BioGRID, DIP, DOMINO, HPRD, InnateDB, NetPath, SPIKE, Wang; PMID 10747096, 7565724, 11340081, 16189514]
- Ptpn12 (Tyrosine-protein phosphatase non-receptor type 12) inhibits [this gene product] [DEPOD, HINT, HPRD, HPRD-phos, IntAct, NetPath, SIGNOR, SPIKE, Wang; PMID 14707117, 11711533, 15588985, 19167335]
- Src (Proto-oncogene tyrosine-protein kinase Src) acts on [this gene product] [HINT, HPRD, Li2012, PhosphoPoint, REACH, SPIKE, Sparser; PMID 8805332, 8824280, 22279563, 16713569]
- Lck (Proto-oncogene tyrosine-protein kinase LCK) acts on [this gene product] [BioGRID, DOMINO, HINT, HPRD, PhosphoSite, REACH, Sparser, iPTMnet, phosphoELM; PMID 16293614, 16107303, 15699074]
- Csnk2a2 (Casein kinase II subunit alpha') activates [this gene product] [HPRD, HPRD-phos, PhosphoPoint, PhosphoSite, SIGNOR, iPTMnet, phosphoELM; PMID 12769847, 18088087]
- Itk acts on [this gene product] [HINT, HPRD, PhosphoPoint; PMID 8810341, 8892607]
- Lcp2 (Lymphocyte cytosolic protein 2) activates [this gene product] [HPRD, NetPath, SPIKE, Wang; PMID 10747096, 16189514]
- Alk (ALK tyrosine kinase receptor) acts on [this gene product] [RLIMS-P, Sparser, iPTMnet; PMID 27694894]
- Lyn (Tyrosine-protein kinase Lyn) activates [this gene product] [HPRD, PhosphoSite, SIGNOR, iPTMnet, phosphoELM; PMID 17890224]
- Tec acts on [this gene product] [HPRD, Li2012, PhosphoPoint; PMID 8892607]
- Signalling regulators without a cited paper, each acts on [this gene product]: Abl1 [HPRD, PhosphoSite, iPTMnet, phosphoELM]
- Signalling regulators without a cited paper, each activates [this gene product]: Baiap2 [KEGG]; Csf1, Grap2, Lat, Pikfyve, Pip4k2b, Pip5k1a, Pip5k1b, Pip5k1c, Vav1 [Wang]
- Ets1 (Protein C-ets-1) induces transcription of [this gene product] [PAZAR, RegNetwork, TRED, TRRUST, DoRothEA confidence A; PMID 10066431]
- Myb induces transcription of [this gene product] [RegNetwork, TRED, TRRUST, DoRothEA confidence A; PMID 10066431]
- Sp1 induces transcription of [this gene product] [TRRUST, DoRothEA confidence D; PMID 10066431]
- Spi1 (Transcription factor PU.1) induces transcription of [this gene product] [ARACNe-GTEx, RegNetwork, TRED, TRRUST, DoRothEA confidence A; PMID 10066431]
- Dephosphorylation at Tyr293 by Ptpn12 [HPRD, SIGNOR; PMID 11711533, 14707117]
- Phosphorylation at Tyr293 by Hck [HPRD, KEA, PhosphoNetworks, PhosphoSite, SIGNOR, Sparser, dbPTM, phosphoELM; PMID 10068673, 12235133, 12769846, 16497976, 18088087, 19901323, 9742969, 12769847, 15592455, 14707117, 18083107, 19690332]; Btk [HPRD, KEA, PhosphoNetworks, PhosphoSite, Reactome, SIGNOR, Sparser, phosphoELM; PMID 10068673, 12235133, 12769846, 16497976, 18088087, 19901323, 9742969, 12769847, 15592455, 14707117]; Fyn [PhosphoSite, SIGNOR, Sparser, dbPTM; PMID 25709608, 14707117, 12235133, 15592455, 18083107, 18088087, 19690332]; Csnk2a1 [KEA; PMID 10068673, 12235133, 12769846, 12769847, 15592455, 9742969]; Ptpn12 [SIGNOR; PMID 14707117]; Lyn [HPRD, PhosphoSite, SIGNOR, phosphoELM; PMID 17890224]; Lck [HPRD, PhosphoSite, REACH, Sparser, phosphoELM; PMID 15699074]; Abl1 [HPRD, PhosphoSite, phosphoELM]
- Phosphorylation at Ser501 by Csnk2a1 [HPRD, KEA, PhosphoNetworks, PhosphoSite, SIGNOR, phosphoELM; PMID 12769847, 18088087]; Csnk2a2 [HPRD, KEA, PhosphoSite, SIGNOR, phosphoELM; PMID 12769847, 18088087]
- Phosphorylation at Ser502 by Csnk2a1 [HPRD, KEA, PhosphoNetworks, PhosphoSite, SIGNOR, phosphoELM; PMID 12769847, 18088087]; Csnk2a2 [HPRD, KEA, PhosphoSite, SIGNOR, phosphoELM; PMID 12769847, 18088087]
- Binding partners, no direction known: Actc1 [HPRD, SPIKE; PMID 12029088, 16189514]; Arhgap1 [HPRD, SPIKE; PMID 8805223, 16189514]; Crkl [HPRD, NetPath, Wang; PMID 11313252, 12504004]; Fyb1 [HPRD, NetPath, Wang; PMID 10747096]; Gas7 [DOMINO, SPIKE; PMID 16055720, 16713569]; Grb2 [HINT, HPRD, InnateDB, SPIKE; PMID 10590061, 8805332, 8892607, 9307968, 10224664, 16713569]; Itsn2 [HINT, HPRD, Lit-BM-17; PMID 11748279, 22558309]; Pik3r1 [HPRD, SPIKE; PMID 10358777, 16713569]; Plcg1 [HINT, HPRD, SPIKE; PMID 8805332, 8824280, 8892607, 16713569]; Pstpip1 [HINT, HPRD, NetPath, SPIKE, Wang; PMID 11313252, 14707117, 9488710, 16189514]; Rac2 [HPRD, SPIKE; PMID 8643625, 16189514, 8805223]; Rhoj [HINT, HPRD; PMID 10967094, 14521508]; Trip10 [HINT, HPRD, Lit-BM-17, SPIKE; PMID 10713100, 16713569]; Vasp [HINT, HPRD, SPIKE, Wang; PMID 11598004, 16055720, 16189514]; [this gene product] [DIP, HINT, HPRD, IntAct, NetPath; PMID 18650809, 10724160, 12769847, 10747096, 14707117, 19643989]; Wbp4 [DOMINO, SPIKE; PMID 16055720]; Wipf1 [HINT, HPRD, HuRI, IntAct, Lit-BM-17, NetPath, SPIKE, Wang; PMID 10202051, 12591280, 16055720, 16488394, 17213309, 19805221, 19817875, 9405671, 9694849, 21988832, 25416956, 12504004, 19643989, 16189514]; Wipf2 [ELM, HPRD, LMPID, Lit-BM-17; PMID 12213210, 15265696, 16055720, 21988832]; Zap70 [NetPath, Wang; PMID 12504004]

Target: Was
Identifier: P70315
Protein name: Actin nucleation-promoting factor WAS